# Carbon fixation pathways in prokaryotes - Streptomyces cynarae
KEGG pathway scyn00720
Organism: Streptomyces cynarae (Prokaryotes > Bacteria > Actinomycetota > Streptomyces)
The steps and any description are KEGG's general ones. This genome's genes are matched to them by orthology.
Class: Metabolism > Energy metabolism

[Phosphate acetyltransferase-acetate kinase pathway, acetyl-CoA => acetate (module M00579, complete in this genome)]
1. Acetyl-CoA <=> Acetyl phosphate. Acetyl-CoA + Orthophosphate <=> CoA + Acetyl phosphate (R00230, EC 2.3.1.8). Catalysed by phosphate acetyltransferase: pta (N8I84_27395).
2. Acetyl phosphate <=> Acetate. ATP + Acetate <=> ADP + Acetyl phosphate (R00315, EC 2.7.2.1). Catalysed by acetate kinase: N8I84_27390, N8I84_35550.

[Reductive citrate cycle (Arnon-Buchanan cycle) (module M00173, partly present)]
1. Acetyl-CoA => Pyruvate. 2 Reduced ferredoxin + Acetyl-CoA + CO2 + 2 H+ <=> 2 Oxidized ferredoxin + Pyruvate + CoA (R01196, EC 1.2.7.11). Catalysed by 2-oxoglutarate/2-oxoacid ferredoxin oxidoreductase subunit alpha: N8I84_23565; 2-oxoglutarate/2-oxoacid ferredoxin oxidoreductase subunit beta: N8I84_23560.
2. Pyruvate => Phosphoenolpyruvate. ATP + Pyruvate + Orthophosphate <=> AMP + Phosphoenolpyruvate + Diphosphate (R00206, EC 2.7.9.1). Catalysed by pyruvate, orthophosphate dikinase: ppdK (N8I84_13600).
3. Phosphoenolpyruvate => Oxaloacetate. Orthophosphate + Oxaloacetate <=> H2O + Phosphoenolpyruvate + CO2 (R00345, EC 4.1.1.31). Catalysed by phosphoenolpyruvate carboxylase: ppc (N8I84_17240).
4. Oxaloacetate => (S)-Malate. (S)-Malate + NAD+ <=> Oxaloacetate + NADH + H+ (R00342, EC 1.1.1.37). Catalysed by malate dehydrogenase: N8I84_24535.
5. (S)-Malate <=> Fumarate. (S)-Malate <=> Fumarate + H2O (R01082, EC 4.2.1.2). Catalysed by fumarate hydratase, class I: N8I84_25550; fumarate hydratase, class II: N8I84_25545.
6. Fumarate <=> Succinate. Quinone + Succinate <=> Hydroquinone + Fumarate (R02164, EC 1.3.5.1). Catalysed by succinate dehydrogenase flavoprotein subunit: N8I84_05590, sdhA (N8I84_24675), N8I84_25720; succinate dehydrogenase iron-sulfur subunit: N8I84_05585, N8I84_24670, N8I84_25715; succinate dehydrogenase cytochrome b subunit: N8I84_05595, sdhC (N8I84_24685); succinate dehydrogenase membrane anchor subunit: N8I84_24680.
7. Succinate => Succinyl-CoA. ATP + Succinate + CoA <=> ADP + Orthophosphate + Succinyl-CoA (R00405, EC 6.2.1.5). Catalysed by succinyl-CoA synthetase alpha subunit: sucD (N8I84_24480), sucD (N8I84_32840); succinyl-CoA synthetase beta subunit: sucC (N8I84_24475), sucC (N8I84_32835).
8. Succinyl-CoA => 2-Oxoglutarate. 2 Reduced ferredoxin + Succinyl-CoA + CO2 + 2 H+ <=> 2 Oxidized ferredoxin + 2-Oxoglutarate + CoA (R01197, EC 1.2.7.11, 1.2.7.3). Catalysed by 2-oxoglutarate/2-oxoacid ferredoxin oxidoreductase subunit alpha: N8I84_23565; 2-oxoglutarate/2-oxoacid ferredoxin oxidoreductase subunit beta: N8I84_23560.
9. 2-Oxoglutarate => Isocitrate. Isocitrate + NADP+ <=> 2-Oxoglutarate + CO2 + NADPH + H+ (R00267, EC 1.1.1.42). Catalysed by isocitrate dehydrogenase: N8I84_06305.
10. Isocitrate => cis-Aconitate. Isocitrate <=> cis-Aconitate + H2O (R01900, EC 4.2.1.3). Catalysed by aconitate hydratase A / 2-methylisocitrate dehydratase: acnA (N8I84_30195).
11. cis-Aconitate => Citrate. Citrate <=> cis-Aconitate + H2O (R01325, EC 4.2.1.3). Catalysed by aconitate hydratase A / 2-methylisocitrate dehydratase: acnA.
12. Citrate => (3S)-Citryl-CoA. Reaction R01322. No gene is listed for this step.
13. (3S)-Citryl-CoA => Oxaloacetate + Acetyl-CoA. Reaction R00354. No gene is listed for this step.

[Further reactions]
* (S)-Methylmalonyl-CoA => (R)-Methylmalonyl-CoA. (R)-Methylmalonyl-CoA <=> (S)-Methylmalonyl-CoA (R02765, EC 5.1.99.1). Catalysed by methylmalonyl-CoA/ethylmalonyl-CoA epimerase: N8I84_01000, mce (N8I84_27290).
* (R)-Methylmalonyl-CoA <=> Succinyl-CoA (R00833, EC 5.4.99.2). Catalysed by methylmalonyl-CoA mutase, N-terminal domain: N8I84_24740.
* Acetoacetyl-CoA => Acetyl-CoA. 2 Acetyl-CoA <=> CoA + Acetoacetyl-CoA (R00238, EC 2.3.1.9). Catalysed by acetyl-CoA C-acetyltransferase: N8I84_16945, N8I84_23275, N8I84_27295, N8I84_34120, N8I84_37120.
* 10-Formyltetrahydrofolate => 5,10-Methenyltetrahydrofolate. 5,10-Methenyltetrahydrofolate + H2O <=> 10-Formyltetrahydrofolate + H+ (R01655, EC 3.5.4.9). Catalysed by methylenetetrahydrofolate dehydrogenase (NADP+) / methenyltetrahydrofolate cyclohydrolase: N8I84_06765, N8I84_24515.
* 5,10-Methenyltetrahydrofolate => 5,10-Methylenetetrahydrofolate. 5,10-Methylenetetrahydrofolate + NADP+ <=> 5,10-Methenyltetrahydrofolate + NADPH (R01220, EC 1.5.1.5). Catalysed by methylenetetrahydrofolate dehydrogenase (NADP+) / methenyltetrahydrofolate cyclohydrolase: N8I84_06765, N8I84_24515.
* 5,10-Methylenetetrahydrofolate => 5-Methyltetrahydrofolate. 5-Methyltetrahydrofolate + NAD+ <=> 5,10-Methylenetetrahydrofolate + NADH + H+ (R07168, EC 1.5.1.54). Catalysed by methylenetetrahydrofolate reductase (NADH): N8I84_06800, metF (N8I84_11740).
* Acetate => Acetyl-CoA. ATP + Acetate + CoA <=> AMP + Diphosphate + Acetyl-CoA (R00235, EC 6.2.1.1). Catalysed by acetyl-CoA synthetase: acs (N8I84_22315), N8I84_31305.

[Modules complete in this genome]
* Phosphate acetyltransferase-acetate kinase pathway, acetyl-CoA => acetate (M00579)
